Organism: Panicum hallii
Source: MapMan bin assignment (PLAZA 5.0)

Classical (2):
Pahal.8G049600, Pahal.3G046300

Subgroup 2 (1):
Pahal.6G301200

Subgroup 3 (1):
Pahal.3G042800

Atypical (3):
Pahal.1G414400, Pahal.3G410500, Pahal.4G286100

MapMan bin: Protein modification > phosphorylation > protein tyrosine phosphatase (PTP) superfamily
Identifier: 18.4.24
Parent bin: Protein modification > phosphorylation
Child terms with annotated genes: Protein modification > phosphorylation > protein tyrosine phosphatase (PTP) superfamily > classical PTP phosphatase (2); Protein modification > phosphorylation > protein tyrosine phosphatase (PTP) superfamily > PTP phosphatase (LMW) (1); Protein modification > phosphorylation > protein tyrosine phosphatase (PTP) superfamily > PTP phosphatase (SSU72) (1); Protein modification > phosphorylation > protein tyrosine phosphatase (PTP) superfamily > atypical PTP phosphatase (PFA-DSP) (3)
